One subsystem of EMBL GEMs Chryseobacterium taihuense CGMCC 1 10941, a genome-scale metabolic model of Chryseobacterium taihuense CGMCC 1 10941: 6 reactions and 10 genes.
The model file names no subsystems; reactions are grouped by the subsystem or pathway that their identifiers have in BiGG, VMH, KEGG or MetaCyc, so a group may be only a fragment of its pathway.

- Ubiquinone-8 [cytosol] + D-Glucose [periplasm] + H2O [periplasm] => Ubiquinol-8 [cytosol] + D-Gluconate [periplasm] + H+ [periplasm]. Glucose dehydrogenase (ubiquinone-8 as acceptor) (periplasm), encoded by WP_089744965.1.
- H+ + Menaquinone 8 + NADH => Menaquinol 8 + NAD+ in the cytosol. NADH dehydrogenase (menaquinone-8 & 0 protons), encoded by WP_089745812.1.
- H+ + NADH + Ubiquinone-8 => NAD+ + Ubiquinol-8 in the cytosol. NADH dehydrogenase (ubiquinone-8 ), encoded by WP_089745812.1.
- H+ + NADPH + Oxidized thioredoxin => NADP+ + Reduced thioredoxin in the cytosol. Thioredoxin reductase (NADPH) (EC 1.8.1.9), encoded by WP_089741406.1 or WP_089742971.1 or WP_089743019.1 or WP_089745619.1 or WP_089745691.1 or (WP_089741406.1 and WP_089742618.1) or (WP_089741406.1 and WP_089743907.1) or (WP_089741406.1 and WP_089745187.1) or (WP_089741406.1 and WP_089745619.1).
- 2-Demethylmenaquinone 8 + H+ + NADH => 2-Demethylmenaquinol 8 + NAD+ in the cytosol. NADH dehydrogenase (demethylmenaquinone-8 & 0 protons), encoded by WP_089745812.1.
- 2-Demethylmenaquinol 8 [cytosol] + 2 H+ [periplasm] + Thiosulfate [periplasm] => 2-Demethylmenaquinone 8 [cytosol] + 2 H+ [cytosol] + Hydrogen sulfide [periplasm] + Sulfite [periplasm]. Thiosulfate Dehydrogenase Demethylmenaquinol 8  periplasm, no gene assigned.

Genes: WP_089744965.1, WP_089745812.1, WP_089741406.1, WP_089742971.1, WP_089743019.1, WP_089745619.1, WP_089745691.1, WP_089742618.1, WP_089743907.1, WP_089745187.1

Subsystem: Oxidative Phosphorylation